One subsystem of EMBL GEMs Psychroflexus torquis ATCC 700755, a genome-scale metabolic model of Psychroflexus torquis ATCC 700755: 9 reactions and 5 genes.
The model file names no subsystems; reactions are grouped by the subsystem or pathway that their identifiers have in BiGG, VMH, KEGG or MetaCyc, so a group may be only a fragment of its pathway.

reaction | equation | compartment | EC | gene rule | PMID
Murein D,D-carboxypeptidase (murein5p3p) (periplasm) | H2O + Two linked disacharide pentapeptide and tripeptide murein units (uncrosslinked, middle of chain) => D-Alanine + Two linked disacharide tetrapeptide and tripeptide murein units (uncrosslinked, middle of chain) | periplasm | 3.4.16.4 | - | -
Murein polymerizing transglycosylase | 2 Undecaprenyl-diphospho-N-acetylmuramoyl-(N-acetylglucosamine)-L-ala-D-glu-meso-2,6-diaminopimeloyl-D-ala-D-ala [cytosol] => 2 H+ [cytosol] + 2 Undecaprenyl diphosphate [cytosol] + Two linked disacharide pentapeptide murein units (uncrosslinked, middle of chain) [periplasm] | several | - | WP_015023380.1 or WP_015023861.1 or WP_015025369.1 or WP_015025938.1 | -
Murein crosslinking transpeptidase 1A:(A2pm->D-ala) (periplasm) | Two linked disacharide pentapeptide murein units (uncrosslinked, middle of chain) => D-Alanine + Two disacharide linked murein units, pentapeptide crosslinked tetrapeptide (A2pm->D-ala) (middle of chain) | periplasm | - | WP_015023861.1 or WP_015024645.1 or WP_015025938.1 | -
Murein D,D-carboxypeptidase (murein5px4p) (periplasm) | H2O + Two disacharide linked murein units, pentapeptide crosslinked tetrapeptide (A2pm->D-ala) (middle of chain) => D-Alanine + Two disacharide linked murein units, tetrapeptide corsslinked tetrapeptide (A2pm->D-ala) (middle of chain) | periplasm | 3.4.16.4 | - | -
Murein crosslinking transpeptidase 1B:(A2pm->A2pm) (periplasm) | Two linked disacharide pentapeptide murein units (uncrosslinked, middle of chain) => D-Alanyl-D-alanine + Two disacharide linked murein units, pentapeptide corsslinked tripeptide (A2pm->A2pm) (middle of chain) | periplasm | - | WP_015023861.1 or WP_015024645.1 or WP_015025938.1 | -
Murein L,D-carboxypeptidase (murein5px3p) (periplasm) | H2O + Two disacharide linked murein units, pentapeptide corsslinked tripeptide (A2pm->A2pm) (middle of chain) => D-Alanyl-D-alanine + Two disacharide linked murein units, tripeptide crosslinked tripeptide (A2pm->A2pm) (middle of chain) | periplasm | 3.4.17.13 | - | -
Murein polymerizing transglycosylase 2 (three linked units) | Undecaprenyl-diphospho-N-acetylmuramoyl-(N-acetylglucosamine)-L-ala-D-glu-meso-2,6-diaminopimeloyl-D-ala-D-ala [cytosol] + Two linked disacharide pentapeptide murein units (uncrosslinked, middle of chain) [periplasm] => H+ [cytosol] + Undecaprenyl diphosphate [cytosol] + Three linked disacharide pentapeptide murein units (uncrosslinked, middle of chain) [periplasm] | several | - | WP_015023380.1 or WP_015025938.1 | -
Murein crosslinking transpeptidase 1A:(A2pm->D-ala) (periplasm) | Three linked disacharide pentapeptide murein units (uncrosslinked, middle of chain) => 2 D-Alanine + Three disacharide linked murein units (pentapeptide crosslinked tetrapeptide (A2pm->D-ala) tetrapeptide corsslinked tetrapeptide (A2pm->D-ala)) (middle of chain) | periplasm | - | WP_015023861.1 or WP_015024645.1 or WP_015025938.1 | -
Murein D,D-carboxypeptidase (murein5px4px4p) (periplasm) | H2O + Three disacharide linked murein units (pentapeptide crosslinked tetrapeptide (A2pm->D-ala) tetrapeptide corsslinked tetrapeptide (A2pm->D-ala)) (middle of chain) => D-Alanine + Three disacharide linked murein units (tetrapeptide crosslinked tetrapeptide (A2pm->D-ala) & tetrapeptide corsslinked tetrapeptide (A2pm->D-ala)) (middle of chain) | periplasm | 3.4.16.4 | - | -

Genes: WP_015023861.1, WP_015024645.1, WP_015025938.1, WP_015023380.1, WP_015025369.1

Subsystem: Murein Biosynthesis